Organism: Pseudoduganella aquatica. Proteins placed by automatic annotation (unreviewed entries).

Member: ribonucleoside-diphosphate reductase (EC 1.17.4.1). Genes: GTP77_19830 (A0A7X4HF12), GTP77_19825 (A0A7X4HFH4)
  a 2'-deoxyribonucleoside 5'-diphosphate + [thioredoxin]-disulfide + H2O = a ribonucleoside 5'-diphosphate + [thioredoxin]-dithiol [RHEA:23252]

Pathway: DNA replication (genetic information processing) in Pseudoduganella aquatica.
